L-isoleucine biosynthesis in Muribacter muris

Class: Amino-acid biosynthesis. Proteins placed by automatic annotation (unreviewed entries).

Sub-pathway: 2-oxobutanoate from L-threonine
Step 1 of 1: threonine ammonia-lyase (EC 4.3.1.19). Genes: ilvA (RO21_07675, A0A0J5P6S6)
  L-threonine = 2-oxobutanoate + NH4(+) [RHEA:22108]

Sub-pathway: L-isoleucine from 2-oxobutanoate
Step 1 of 4: acetolactate synthase (EC 2.2.1.6). Genes: ilvH (RO21_04380, A0A0J5P6A8), RO21_04375 (A0A0J5P7P2), RO21_03730 (A0A0J5P817)
  2 pyruvate + H(+) = (2S)-2-acetolactate + CO2 [RHEA:25249]
Step 2 of 4: ketol-acid reductoisomerase (NADP(+)) (EC 1.1.1.86); ketol-acid reductoisomerase [NAD(P)(+)] (EC 1.1.1.383). Genes: ilvC (RO21_00255, A0A0J5P9T0)
  (2R)-2,3-dihydroxy-3-methylbutanoate + NADP(+) = (2S)-2-acetolactate + NADPH + H(+) [RHEA:22068]
  (2R,3R)-2,3-dihydroxy-3-methylpentanoate + NADP(+) = (S)-2-ethyl-2-hydroxy-3-oxobutanoate + NADPH + H(+) [RHEA:13493]
Step 3 of 4: dihydroxy-acid dehydratase (EC 4.2.1.9). Genes: ilvD (RO21_05640, A0A0J5P5K0)
  (2R,3R)-2,3-dihydroxy-3-methylpentanoate = (S)-3-methyl-2-oxopentanoate + H2O [RHEA:27694]
  (2R)-2,3-dihydroxy-3-methylbutanoate = 3-methyl-2-oxobutanoate + H2O [RHEA:24809]
Step 4 of 4: branched-chain-amino-acid transaminase (EC 2.6.1.42). Genes: RO21_03315 (A0A0J5P8X7)
  L-leucine + 2-oxoglutarate = 4-methyl-2-oxopentanoate + L-glutamate [RHEA:18321]
  L-valine + 2-oxoglutarate = 3-methyl-2-oxobutanoate + L-glutamate [RHEA:24813]
  L-isoleucine + 2-oxoglutarate = (S)-3-methyl-2-oxopentanoate + L-glutamate [RHEA:24801]
